Global Genome Nucleotide Excision Repair (GG-NER)

Organism: Xenopus tropicalis
Source: Reactome R-XTR-5696399; GO: global genome nucleotide-excision repair (GO:0070911)

Inferred computationally, by protein orthology, from the curated human pathway; names of forms and residue numbers follow that pathway's proteins.

Evidence (PubMed): 24954209

Parent pathway: Nucleotide Excision Repair
Sub-pathways:
- DNA Damage Recognition in GG-NER (followed by: Formation of Incision Complex in GG-NER)
- Formation of Incision Complex in GG-NER

Genes (sub-pathways included) (46): actg1, actl6a, actr5, actr8, ccnh, cdk7, cetn2, cetn4, cops2, cops3, cops4, cops6, cops7b, cul4a, cul4b, ddb1, ddb2, ercc2, ercc3, gps1, gtf2h1, gtf2h2, gtf2h4, gtf2h5, ino80, ino80d, ino80e, mcrs1, mnat1, nfrkb, parp1, pias1, pias3, rad23b, rbx1, rps27a, ruvbl1, sumo2, sumo3, tfpt, uba52, ubc, ube2i, xpa, xpc, yy1